# Armc8
Organism: Rattus norvegicus (translated from human by orthology)
Evidence: text mining, prediction, high-throughput screens or automatic expansion of pathway diagrams; not curated as such by hand
Identifier: B4F7A2

Text-mined or predicted regulation:
- Transcription factors without a cited paper, each regulates transcription of Armc8: A0A8I5ZMQ8, Ets1, Foxa1, Gata2, Gata3, Hnf4a, Mitf, Tal1 [PAZAR, DoRothEA confidence D]